Organism: Ipomoea triloba

Inferred computationally, by protein orthology, from the curated rice pathway; names of forms and residue numbers follow that pathway's proteins.

Steps in order:

(1) Folatepolyglutamate(n)
Equation: a folylpolyglutamate(n+1) => L-Glu + a folylpolyglutamate(n)
Takes place in: cytosol
Enzyme or catalyst: LOC116005822, gamma-glutamyl-peptidase activity (EC 3.4.19.9)
Where:
  L-Glu = L-glutamate(1-)
Next: step 2

(2) a folylpolyglutamate(n)+L-glutamate+ATP->a folylpolyglutamate(n+1)+phosphate+ADP
Equation: a folylpolyglutamate(n) + L-Glu + ATP => a folylpolyglutamate(n+1) + Pi + ADP
Takes place in: cytosol
Enzyme or catalyst: itb12g23230, tetrahydrofolylpolyglutamate synthase activity (EC 6.3.2.17)
Next: step 1

Members (2): LOC116005822, itb12g23230

Pathway: Folate polyglutamylation II
Plant Reactome R-ITR-1119484; GO: tetrahydrofolylpolyglutamate biosynthetic process (GO:0046901)

Part of: Cofactor biosyntheses